A KEGG organism pathway
Organism: Rickettsiales bacterium Ac37b (Prokaryotes > Bacteria > Alphaproteobacteria > unclassified Rickettsiales)
Derived from the reference map by orthology, which does not show that the pathway is active here.

## Reactions
- UDP-N-acetyl-alpha-D-glucosamine => UDP-N-acetyl-3-(1-carboxyvinyl)-D-glucosamine. Phosphoenolpyruvate + UDP-N-acetyl-alpha-D-glucosamine <=> UDP-N-acetyl-3-(1-carboxyvinyl)-D-glucosamine + Orthophosphate (R00660, EC 2.5.1.7). Catalysed by UDP-N-acetylglucosamine 1-carboxyvinyltransferase: murA (NOVO_00750).
- UDP-N-acetyl-3-(1-carboxyvinyl)-D-glucosamine => UDP-N-acetylmuramate. UDP-N-acetylmuramate + NAD+ <=> UDP-N-acetyl-3-(1-carboxyvinyl)-D-glucosamine + NADH + H+ (R03191, EC 1.3.1.98). Catalysed by UDP-N-acetylmuramate dehydrogenase: murB (NOVO_08250).
- UDP-N-acetylmuramate => UDP-N-acetylmuramoyl-L-alanine. ATP + UDP-N-acetylmuramate + L-Alanine <=> ADP + Orthophosphate + UDP-N-acetylmuramoyl-L-alanine (R03193, EC 6.3.2.8). Catalysed by UDP-N-acetylmuramate--alanine ligase: murC (NOVO_00205).
- UDP-N-acetylmuramoyl-L-alanine => UDP-N-acetylmuramoyl-L-alanyl-D-glutamate. ATP + UDP-N-acetylmuramoyl-L-alanine + D-Glutamate <=> ADP + Orthophosphate + UDP-N-acetylmuramoyl-L-alanyl-D-glutamate (R02783, EC 6.3.2.9). Catalysed by UDP-N-acetylmuramoylalanine--D-glutamate ligase: murD (NOVO_02775).
- UDP-N-acetylmuramoyl-L-alanyl-gamma-D-glutamyl-L-lysine + D-Alanyl-D-alanine => UDPMurNAc(oyl-L-Ala-D-gamma-Glu-L-Lys-D-Ala-D-Ala). ATP + UDP-N-acetylmuramoyl-L-alanyl-gamma-D-glutamyl-L-lysine + D-Alanyl-D-alanine <=> ADP + Orthophosphate + UDPMurNAc(oyl-L-Ala-D-gamma-Glu-L-Lys-D-Ala-D-Ala) (R04573, EC 6.3.2.10). Catalysed by UDP-N-acetylmuramoyl-tripeptide--D-alanyl-D-alanine ligase: murF (NOVO_02445).
- UDPMurNAc(oyl-L-Ala-D-gamma-Glu-L-Lys-D-Ala-D-Ala) + di-trans,poly-cis-Undecaprenyl phosphate => MurAc(oyl-L-Ala-D-gamma-Glu-L-Lys-D-Ala-D-Ala)-diphospho-undecaprenol. UDPMurNAc(oyl-L-Ala-D-gamma-Glu-L-Lys-D-Ala-D-Ala) + di-trans,poly-cis-Undecaprenyl phosphate <=> UMP + MurAc(oyl-L-Ala-D-gamma-Glu-L-Lys-D-Ala-D-Ala)-diphospho-undecaprenol (R05629, EC 2.7.8.13). Catalysed by phospho-N-acetylmuramoyl-pentapeptide-transferase: mraY (NOVO_02440).
- MurAc(oyl-L-Ala-D-gamma-Glu-L-Lys-D-Ala-D-Ala)-diphospho-undecaprenol => Undecaprenyl-diphospho-N-acetylmuramoyl-(N-acetylglucosamine)-L-alanyl-gamma-D-glutamyl-L-lysyl-D-alanyl-D-alanine. MurAc(oyl-L-Ala-D-gamma-Glu-L-Lys-D-Ala-D-Ala)-diphospho-undecaprenol + UDP-N-acetyl-alpha-D-glucosamine <=> Undecaprenyl-diphospho-N-acetylmuramoyl-(N-acetylglucosamine)-L-alanyl-gamma-D-glutamyl-L-lysyl-D-alanyl-D-alanine + UDP (R05662, EC 2.4.1.227). Catalysed by UDP-N-acetylglucosamine--N-acetylmuramyl-(pentapeptide) pyrophosphoryl-undecaprenol N-acetylglucosamine transferase: murG (NOVO_00260).
- UDP-N-acetylmuramoyl-L-alanyl-D-glutamate => UDP-N-acetylmuramoyl-L-alanyl-gamma-D-glutamyl-meso-2,6-diaminopimelate. ATP + UDP-N-acetylmuramoyl-L-alanyl-D-glutamate + meso-2,6-Diaminoheptanedioate <=> ADP + Orthophosphate + UDP-N-acetylmuramoyl-L-alanyl-gamma-D-glutamyl-meso-2,6-diaminopimelate (R02788, EC 6.3.2.13). Catalysed by UDP-N-acetylmuramoyl-L-alanyl-D-glutamate--2,6-diaminopimelate ligase: murE (NOVO_00075).
- UDP-N-acetylmuramoyl-L-alanyl-gamma-D-glutamyl-meso-2,6-diaminopimelate + D-Alanyl-D-alanine => UDP-N-acetylmuramoyl-L-alanyl-D-glutamyl-6-carboxy-L-lysyl-D-alanyl-D-alanine. ATP + UDP-N-acetylmuramoyl-L-alanyl-gamma-D-glutamyl-meso-2,6-diaminopimelate + D-Alanyl-D-alanine <=> ADP + Orthophosphate + UDP-N-acetylmuramoyl-L-alanyl-D-glutamyl-6-carboxy-L-lysyl-D-alanyl-D-alanine (R04617, EC 6.3.2.10). Catalysed by UDP-N-acetylmuramoyl-tripeptide--D-alanyl-D-alanine ligase: murF.
- UDP-N-acetylmuramoyl-L-alanyl-D-glutamyl-6-carboxy-L-lysyl-D-alanyl-D-alanine + di-trans,poly-cis-Undecaprenyl phosphate => Undecaprenyl-diphospho-N-acetylmuramoyl-L-alanyl-D-glutamyl-meso-2,6-diaminopimeloyl-D-alanyl-D-alanine. UDP-N-acetylmuramoyl-L-alanyl-D-glutamyl-6-carboxy-L-lysyl-D-alanyl-D-alanine + di-trans,poly-cis-Undecaprenyl phosphate <=> UMP + Undecaprenyl-diphospho-N-acetylmuramoyl-L-alanyl-D-glutamyl-meso-2,6-diaminopimeloyl-D-alanyl-D-alanine (R05630, EC 2.7.8.13). Catalysed by phospho-N-acetylmuramoyl-pentapeptide-transferase: mraY.
- Undecaprenyl-diphospho-N-acetylmuramoyl-L-alanyl-D-glutamyl-meso-2,6-diaminopimeloyl-D-alanyl-D-alanine => Undecaprenyl-diphospho-N-acetylmuramoyl-(N-acetylglucosamine)-L-alanyl-D-glutamyl-meso-2,6-diaminopimeloyl-D-alanyl-D-alanine. Undecaprenyl-diphospho-N-acetylmuramoyl-L-alanyl-D-glutamyl-meso-2,6-diaminopimeloyl-D-alanyl-D-alanine + UDP-N-acetyl-alpha-D-glucosamine <=> Undecaprenyl-diphospho-N-acetylmuramoyl-(N-acetylglucosamine)-L-alanyl-D-glutamyl-meso-2,6-diaminopimeloyl-D-alanyl-D-alanine + UDP (R05032, EC 2.4.1.227). Catalysed by UDP-N-acetylglucosamine--N-acetylmuramyl-(pentapeptide) pyrophosphoryl-undecaprenol N-acetylglucosamine transferase: murG.
- UDP-N-acetyl-3-(1-carboxyvinyl)-D-glucosamine => UDP-N-acetylmuramate. UDP-N-acetylmuramate + NADP+ <=> UDP-N-acetyl-3-(1-carboxyvinyl)-D-glucosamine + NADPH + H+ (R03192, EC 1.3.1.98). Catalysed by UDP-N-acetylmuramate dehydrogenase: murB.
- D-Alanine <=> D-Alanyl-D-alanine. ATP + 2 D-Alanine <=> ADP + Orthophosphate + D-Alanyl-D-alanine (R01150, EC 6.3.2.4). Catalysed by D-alanine-D-alanine ligase: ddlB (NOVO_03175).
- trans,trans-Farnesyl diphosphate => di-trans,poly-cis-Undecaprenyl diphosphate. trans,trans-Farnesyl diphosphate + 8 Isopentenyl diphosphate <=> di-trans,poly-cis-Undecaprenyl diphosphate + 8 Diphosphate (R06447, EC 2.5.1.31). Catalysed by undecaprenyl diphosphate synthase: uppS (NOVO_06890).

## Other genes on the map
- pbpD (NOVO_03655): Penicillin-binding protein 4 precursor [K05366; EC 2.4.99.28, 3.4.16.4]
- mrcA (NOVO_05135): Penicillin-binding protein 1A [K05366; EC 2.4.99.28, 3.4.16.4]
- ftsW (NOVO_00265): Cell division protein FtsW [K03588; EC 2.4.99.28]
- mrdB (NOVO_01655): Rod shape-determining protein RodA [K05837; EC 2.4.99.28]
- ftsI (NOVO_08245): Peptidoglycan synthase FtsI precursor [K05515; EC 3.4.16.4]
- penA (NOVO_00070): Penicillin-binding protein 2 [K03587; EC 3.4.16.4]
- dacA (NOVO_06920): D-alanyl-D-alanine carboxypeptidase dacA precursor [K07258; EC 3.4.16.4]
- dacD (NOVO_06925): D-alanyl-D-alanine carboxypeptidase dacD precursor [K07258; EC 3.4.16.4]
- dacB (NOVO_01935): D-alanyl-D-alanine carboxypeptidase dacB precursor [K07259; EC 3.4.16.4, 3.4.21.-]

The pathway described above: Peptidoglycan biosynthesis - Rickettsiales bacterium Ac37b
KEGG pathway rbt00550
Class: Metabolism > Glycan biosynthesis and metabolism

Peptidoglycan is a macromolecule made of long aminosugar strands cross-linked by short peptides. It forms the cell wall in bacteria surrounding the cytoplasmic membrane. The glycan strands are typically comprised of repeating N-acetylglucosamine (GlcNAc) and N-acetylmuramic acid (MurNAc) disaccharides. Each MurNAc is linked to a peptide of three to five amino acid residues. Disaccharide subunits are first assembled on the cytoplasmic side of the bacterial membrane on a polyisoprenoid anchor (lipid I and II). Polymerization of disaccharide subunits by transglycosylases and cross-linking of glycan strands by transpeptidases occur on the other side of the membrane. Bacterial cell wall biosynthesis inhibitors form a major class of antibiotics.
